Organism: Petrimonas mucosa. Proteins placed by automatic annotation (unreviewed entries).

Sub-pathway: glycine from L-serine
Step 1 of 1: glycine hydroxymethyltransferase (EC 2.1.2.1). Genes: glyA 1 (ING2E5A_0858, A0A1G4G572), glyA 3 (ING2E5A_2556, A0A1G4GA01)
  (6R)-5,10-methylene-5,6,7,8-tetrahydrofolate + glycine + H2O = (6S)-5,6,7,8-tetrahydrofolate + L-serine [RHEA:15481]

Pathway: glycine biosynthesis (amino-acid biosynthesis) in Petrimonas mucosa.
